Organism: Escherichia coli Nissle 1917
Source: ECOL316435-WGSCyc 22.0 (computationally predicted pathway/genome database)

Reaction steps:
1. H2O + α-D-glucose 1-phosphate => phosphate + D-glucose (EC 3.1.3.10)
   enzyme: Glucose-1-phosphatase, encoded by GNBM-2068
2. a ubiquinone + β-D-glucose [out] => an ubiquinol + D-glucono-1,5-lactone [out] (EC 1.1.5.2)
   enzyme: Glucose dehydrogenase, PQQ-dependent, encoded by GNBM-3734
3. D-glucono-1,5-lactone + H2O => H+ + D-gluconate (EC 3.1.1.17; spontaneous)
4. α-D-glucose 1-phosphate <=> α-D-glucose 6-phosphate (EC 5.4.2.2)
   enzyme: Phosphoglucomutase, encoded by GNBM-1774
5. α-D-glucose 6-phosphate <=> β-D-glucose 6-phosphate (EC 5.1.3.15; spontaneous)
6. β-D-glucose + ATP => H+ + β-D-glucose 6-phosphate + ADP (EC 2.7.1.2)
   enzyme: Glucokinase, ROK family, encoded by GNBM-1511
   enzyme: Glucokinase, encoded by GNBM-375
   follows step 1

Genes (5): GNBM-2068, GNBM-3734, GNBM-1774, GNBM-1511, GNBM-375

The pathway described above is: glucose and glucose-1-phosphate degradation

Identifier: GLUCOSE1PMETAB-PWY
Pathway class: Sugars Degradation
Evidence: computational
